A KEGG organism pathway
Organism: Eubacterium callanderi (Prokaryotes > Bacteria > Clostridia > Eubacterium)
Genes are placed on KEGG's reference pathway by orthology. The organism may not use every step.

Genes
- ELI_2577: serine O-acetyltransferase [K00640; EC 2.3.1.30]

Name of this pathway: Exopolysaccharide biosynthesis - Eubacterium callanderi
KEGG pathway elm00543
Class: Metabolism > Glycan biosynthesis and metabolism
